One subsystem of Path2Models BMID000000140280, a genome-scale metabolic model of Mycobacterium intracellulare MOTT-64: 1 reaction and 2 genes.
The model assigns no subsystems; reactions are grouped by the KEGG pathway of their KEGG reaction, so a group may be only a fragment of its pathway. Arrows are two-way because the pipeline did not curate directions.

- 2 H(+) + 3-carboxy-cis,cis-muconate(3-) ⇌ 3,4-dihydroxybenzoate + dioxygen in the intracellular. Protocatechuate:oxygen 3,4-oxidoreductase (decyclizing) (EC 1.13.11.3), encoded by pcaG [OCQ_34580] or pcaH [OCQ_34590].

Genes: pcaG, pcaH

Subsystem: Polycyclic aromatic hydrocarbon degradation